Organism: Nitrospirillum iridis. Proteins placed by automatic annotation (unreviewed entries).

Sub-pathway: N(2)-acetyl-L-ornithine from L-glutamate
Step 1 of 4: amino-acid N-acetyltransferase (EC 2.3.1.1); glutamate N-acetyltransferase (EC 2.3.1.35). Genes: argJ (FHS74_003997, A0A7X0B0A2)
  L-glutamate + acetyl-CoA = N-acetyl-L-glutamate + CoA + H(+) [RHEA:24292]
  N(2)-acetyl-L-ornithine + L-glutamate = N-acetyl-L-glutamate + L-ornithine [RHEA:15349]
Step 2 of 4: acetylglutamate kinase (EC 2.7.2.8). Genes: argB (FHS74_002979, A0A7X0EFE6)
  N-acetyl-L-glutamate + ATP = N-acetyl-L-glutamyl 5-phosphate + ADP [RHEA:14629]
Step 3 of 4: N-acetyl-gamma-glutamyl-phosphate reductase (EC 1.2.1.38). Genes: argC (FHS74_001110, A0A7X0AXS7)
  N-acetyl-L-glutamate 5-semialdehyde + phosphate + NADP(+) = N-acetyl-L-glutamyl 5-phosphate + NADPH + H(+) [RHEA:21588]
Step 4 of 4: acetylornithine transaminase (EC 2.6.1.11). Genes: argD (FHS74_004065, A0A7X0B1X5)
  N(2)-acetyl-L-ornithine + 2-oxoglutarate = N-acetyl-L-glutamate 5-semialdehyde + L-glutamate [RHEA:18049]

Sub-pathway: carbamoyl phosphate from bicarbonate
Step 1 of 1: carbamoyl-phosphate synthase (glutamine-hydrolyzing) (EC 6.3.5.5). Genes: carA (FHS74_000282, A0A7X0ECW9)
  hydrogencarbonate + L-glutamine + 2 ATP + H2O = carbamoyl phosphate + L-glutamate + 2 ADP + phosphate + 2 H(+) [RHEA:18633]
  L-glutamine + H2O = L-glutamate + NH4(+) [RHEA:15889]
Step 1 of 1: carbamoyl-phosphate synthase (glutamine-hydrolyzing) (EC 6.3.5.5); carbamoyl-phosphate synthase (ammonia) (EC 6.3.4.16). Genes: carB (FHS74_000279, A0A7X0AUW3)
  hydrogencarbonate + L-glutamine + 2 ATP + H2O = carbamoyl phosphate + L-glutamate + 2 ADP + phosphate + 2 H(+) [RHEA:18633]
  hydrogencarbonate + NH4(+) + 2 ATP = carbamoyl phosphate + 2 ADP + phosphate + 2 H(+) [RHEA:18029]

Sub-pathway: L-arginine from L-ornithine and carbamoyl phosphate
Step 2 of 3: argininosuccinate synthase (EC 6.3.4.5). Genes: argG (FHS74_003110, A0A7X0B0Q7)
  L-citrulline + L-aspartate + ATP = 2-(N(omega)-L-arginino)succinate + AMP + diphosphate + H(+) [RHEA:10932]
Step 3 of 3: argininosuccinate lyase (EC 4.3.2.1). Genes: argH (FHS74_004661, A0A7X0B1M4)
  2-(N(omega)-L-arginino)succinate = fumarate + L-arginine [RHEA:24020]

Pathway: L-arginine biosynthesis (amino-acid biosynthesis) in Nitrospirillum iridis.
